Organism: Campylobacter ureolyticus ACS-301-V-Sch3b. Proteins placed by automatic annotation (unreviewed entries).

Sub-pathway: CO(2) and NH(3) from urea (urease route)
Step 1 of 1: urease (EC 3.5.1.5). Genes: ureB (HMPREF9309_00431, S3XJ27), ureB (HMPREF9309_00432, S3XL38), ureA (HMPREF9309_00433, S3XXP0)
  urea + 2 H2O + H(+) = hydrogencarbonate + 2 NH4(+) [RHEA:20557]

Pathway: urea degradation (nitrogen metabolism) in Campylobacter ureolyticus ACS-301-V-Sch3b.
